glycerol-3-phosphate shuttle

Organism: Brassica rapa ssp. Pekinensis
Source: ChinesecabbageCyc enzyme list, placed on PMN pathways by enzyme name (computationally predicted pathway/genome database)

Identifier: PWY-6118
Synonyms: G3P shuttle; glycerol-3-P shuttle
Pathway class: Other
Linked pathways: glycerone phosphate -> glycolysis I (from glucose 6-phosphate)
Evidence in the reference record: computational, experimental
References: PMID 2719977

Summary (from the reference record of this pathway):
The rates of oxidation and reduction of NAD and NADH must be balanced for the continuation of both catabolism and anabolism. NADH, produced in the cytosol during glycolysis, need to be oxidized to NAD+. The net NADH oxidation process in the cell occurs primarily via mitochondrial respiration. However, NADH cannot traverse the inner mitochondrial membrane [PMID 16661409]. Therefore, cytosolic reducing equivalents must be transferred to the mitochondria through metabolite shuttles that operate between the two compartments. One such shuttle is the glycerol-3-phosphate shuttle (G3P shuttle). This shuttle involves the combined actions of a cytoplasmic glycerol-3-phosphate dehydrogenase (NAD+) (EC 1.1.1.8) and a FAD-dependent mitochondrial glycerol-3-phosphate dehydrogenase (EC 1.1.5.3). The cytosolic enzyme consumes NADH during the conversion of dihydroxyacetone phosphate to sn-glycerol-3-phosphate, which can pass through the permeable mitochondrial outer membrane. sn-glycerol-3-phosphate is then reoxidized to dihydroxyacetone phosphate at the outer surface of the inner mitochondrial membrane by the mitochondrial FAD-dependent enzyme, which donates the electrons to the mitochondrial quinone pool. The dihydroxyacetone phosphate is subsequently channeled back to the cytosol. The shuttle operates in yeast, animals and plants [PMID 16415206].

Reaction steps:
1. glycerone phosphate + NADH + H+ => sn-glycerol 3-phosphate + NAD+ (EC 1.1.1.8; 1.1.1.8-RXN)
   enzyme: glycerol 3-phosphate dehydrogenase, encoded by BRAA03G022060.3.5C, BRAA09G033690.3.5C, BRAA04G014110.3.5C, BRAA04G030020.3.5C, BRAA05G002260.3.5C, BRAA05G039080.3.5C, BRAA07G020960.3.5C, BRAA01G039050.3.5C, BRAA02G021140.3.5C
   enzyme: Glycerol-3-phosphate dehydrogenase, encoded by BRAA05G037470.3.5C, BRAA01G041560.3.5C, BRAA07G043950.3.5C
   follows step 2
2. an electron-transfer quinone + sn-glycerol 3-phosphate [in] => an electron-transfer quinol + glycerone phosphate [in] (EC 1.1.5.3; RXN-15745; location: inner membrane (sensu Gram-negative Bacteria))
   no enzyme is linked to this step in the database

Genes (12): BRAA03G022060.3.5C, BRAA09G033690.3.5C, BRAA04G014110.3.5C, BRAA04G030020.3.5C, BRAA05G002260.3.5C, BRAA05G037470.3.5C, BRAA05G039080.3.5C, BRAA07G020960.3.5C, BRAA01G039050.3.5C, BRAA01G041560.3.5C, BRAA07G043950.3.5C, BRAA02G021140.3.5C
